# Glycerolipid metabolism - Pengzhenrongella phosphoraccumulans
KEGG pathway pphp00561
Organism: Pengzhenrongella phosphoraccumulans (Prokaryotes > Bacteria > Actinomycetota > Pengzhenrongella)
The steps and any description are KEGG's general ones. This genome's genes are matched to them by orthology.
Class: Metabolism > Lipid metabolism

Reactions:
* 1-Acyl-sn-glycerol 3-phosphate => Phosphatidate. Phosphatidate + CoA <=> 1-Acyl-sn-glycerol 3-phosphate + Acyl-CoA (R02241, EC 2.3.1.51). Catalysed by 1-acyl-sn-glycerol-3-phosphate acyltransferase: VTA80_00560, VTA80_02470.
* 1,2-Diacyl-sn-glycerol => Triacylglycerol. Triacylglycerol + CoA <=> 1,2-Diacyl-sn-glycerol + Acyl-CoA (R02251, EC 2.3.1.20). Catalysed by wax synthase / diacylglycerol O-acyltransferase: VTA80_21495.
* sn-Glycerol 3-phosphate => Glycerol. sn-Glycerol 3-phosphate + H2O <=> Glycerol + Orthophosphate (R00841, EC 3.1.3.21). Catalysed by glycerol-1-phosphatase: VTA80_18135.
* Glycerol => sn-Glycerol 3-phosphate. ATP + Glycerol <=> ADP + sn-Glycerol 3-phosphate (R00847, EC 2.7.1.30). Catalysed by glycerol kinase: glpK (VTA80_02270), glpK (VTA80_11440).
* 1,2-Diacyl-sn-glycerol => Phosphatidate. ATP + 1,2-Diacyl-sn-glycerol <=> ADP + Phosphatidate (R02240, EC 2.7.1.107). Catalysed by diacylglycerol kinase (ATP): VTA80_20885.
* Digalactosyl-diacylglycerol => 1,2-Diacyl-3-beta-D-galactosyl-sn-glycerol. Digalactosyl-diacylglycerol + H2O <=> 1,2-Diacyl-3-beta-D-galactosyl-sn-glycerol + D-Galactose (R04470, EC 3.2.1.22). Catalysed by alpha-galactosidase: VTA80_10840.
* Glycerone => Glycerone phosphate. Phosphoenolpyruvate + Glycerone <=> Pyruvate + Glycerone phosphate (R01012, EC 2.7.1.121). Catalysed by phosphoenolpyruvate---glycerone phosphotransferase subunit DhaK: dhaK (VTA80_13550), dhaK (VTA80_17115); phosphoenolpyruvate---glycerone phosphotransferase subunit DhaL: dhaL (VTA80_13545), dhaL (VTA80_17120); phosphoenolpyruvate---glycerone phosphotransferase subunit DhaM: dhaM (VTA80_17125).
* D-Glyceraldehyde <=> D-Glycerate. D-Glyceraldehyde + NAD+ + H2O <=> D-Glycerate + NADH + H+ (R01752, EC 1.2.1.3). Catalysed by aldehyde dehydrogenase (NAD+): VTA80_03035, VTA80_20160.
* D-Glycerate => 2-Phospho-D-glycerate. D-Glycerate + ATP <=> 2-Phospho-D-glycerate + ADP (R08572, EC 2.7.1.165). Catalysed by glycerate 2-kinase: VTA80_02575.
* Glycerol <=> D-Glyceraldehyde. Glycerol + NADP+ <=> D-Glyceraldehyde + NADPH + H+ (R01041, EC 1.1.1.2). Catalysed by alcohol dehydrogenase (NADP+): VTA80_15530.
